Pathway: Quorum sensing - Paraburkholderia fungorum
KEGG pathway bfn02024
Organism: Paraburkholderia fungorum (Prokaryotes > Bacteria > Betaproteobacteria > Paraburkholderia)
Genes are placed on KEGG's reference pathway by orthology. The organism may not use every step.
Class: Cellular Processes > Cellular community - prokaryotes

## Interactions and regulation (reference wiring, genes placed by orthology)
lasI is linked to OI25_6300 [lasR] via N-3-Oxo-dodecanoyl-L-homoserine lactone.
OI25_6300 [lasR] induces expression of lasI, trpE and OI25_1914 [trpG].
OI25_3730 [qseC]/OI25_7119 [qseC] activates OI25_3729 [qseB]/OI25_7120 [qseB] and kdpE/OI25_466 [kdpE] by phosphorylation.
OI25_3729 [qseB]/OI25_7120 [qseB] induces expression of OI25_1604 [flhD]/OI25_6610 [flhD] and OI25_1605 [flhC]/OI25_6609 [flhC].
OI25_6916 [rpfF] is linked to OI25_6917 [gmr] via cis-2-Dodecenoic acid.
OI25_5227 [crp]/OI25_5495 [crp] induces expression of OI25_4210 [zur].
OI25_143 [qsmR] induces expression of OI25_1605 [flhC]/OI25_6609 [flhC] and OI25_1604 [flhD]/OI25_6610 [flhD].

## Genes
cqsA (OI25_5726): CAI-1 autoinducer synthase [K10915; EC 2.3.-.-]
hfq (OI25_2896): RNA chaperone Hfq [K03666]
hfq (OI25_3965): RNA chaperone Hfq [K03666]
lasI (OI25_6299): acyl-homoserine-lactone synthase [K13060; EC 2.3.1.184]
OI25_6300: bacterial regulatory s, luxR family protein [K18304]
trpE (OI25_1915): anthranilate synthase component I [K01657; EC 4.1.3.27]
OI25_1914: glutamine amidotransferase of anthranilate synthase/aminodeoxychorismate synthase family protein [K01658; EC 4.1.3.27]
OI25_6469: alpha/beta hydrolase family protein [K18100; EC 2.4.1.-]
OI25_6471: hypothetical protein [K18101; EC 2.4.1.-]
OI25_6473: rhamnosyltransferase family protein [K12990; EC 2.4.1.-]
OI25_834: glycosyl transferase 2 family protein [K12990; EC 2.4.1.-]
OI25_6746: 3-deoxy-7-phosphoheptulonate synthase [K01626; EC 2.5.1.54]
OI25_972: 3-deoxy-7-phosphoheptulonate synthase [K01626; EC 2.5.1.54]
OI25_3730: HAMP domain protein [K07645; EC 2.7.13.3]
OI25_7119: HAMP domain protein [K07645; EC 2.7.13.3]
OI25_3729: hypothetical protein [K07666]
OI25_7120: hypothetical protein [K07666]
OI25_1604: flagellar transcriptional activator family protein [K02403]
OI25_6610: flagellar transcriptional activator family protein [K02403]
OI25_1605: flagellar transcriptional activator family protein [K02402]
OI25_6609: flagellar transcriptional activator family protein [K02402]
kdpE (OI25_4640): KDP operon transcriptional regulatory protein kdpE [K07667]
OI25_466: response regulator [K07667]
OI25_7179: virB8 family protein [K20531]
OI25_7180: conjugal transfer family protein [K20532]
OI25_7181: bacterial conjugation TrbI-like family protein [K20533]
OI25_1189: bacterial extracellular solute-binding family protein [K02055]
OI25_2763: bacterial extracellular solute-binding family protein [K02055]
OI25_4117: bacterial extracellular solute-binding family protein [K02055]
OI25_5326: bacterial extracellular solute-binding family protein [K02055]
OI25_58: bacterial extracellular solute-binding family protein [K02055]
OI25_6304: bacterial extracellular solute-binding family protein [K02055]
OI25_6412: bacterial extracellular solute-binding family protein [K02055]
OI25_6523: bacterial extracellular solute-binding family protein [K02055]
OI25_1187: binding--dependent transport system inner membrane component family protein [K02053]
OI25_2761: binding--dependent transport system inner membrane component family protein [K02053]
OI25_2762: binding--dependent transport system inner membrane component family protein [K02053]
OI25_4119: binding--dependent transport system inner membrane component family protein [K02053]
OI25_5324: binding--dependent transport system inner membrane component family protein [K02053]
OI25_60: binding--dependent transport system inner membrane component family protein [K02053]
OI25_6307: binding--dependent transport system inner membrane component family protein [K02053]
OI25_6417: binding--dependent transport system inner membrane component family protein [K02053]
OI25_1188: binding--dependent transport system inner membrane component family protein [K02054]
OI25_4118: binding--dependent transport system inner membrane component family protein [K02054]
OI25_5325: binding--dependent transport system inner membrane component family protein [K02054]
OI25_6306: binding--dependent transport system inner membrane component family protein [K02054]
OI25_6418: binding--dependent transport system inner membrane component family protein [K02054]
OI25_1186: polyamine ABC transporter, ATP-binding family protein [K02052]
OI25_2760: ABC transporter family protein [K02052]
OI25_4120: polyamine ABC transporter, ATP-binding family protein [K02052]
OI25_5327: polyamine ABC transporter, ATP-binding family protein [K02052]
OI25_59: polyamine ABC transporter, ATP-binding family protein [K02052]
OI25_6305: ABC transporter family protein [K02052]
OI25_6419: ABC transporter family protein [K02052]
OI25_1219: periplasmic binding domain protein [K01999]
OI25_1306: receptor ligand binding region family protein [K01999]
OI25_1528: periplasmic binding domain protein [K01999]
OI25_1531: receptor ligand binding region family protein [K01999]
OI25_1532: receptor ligand binding region family protein [K01999]
OI25_1557: receptor ligand binding region family protein [K01999]
OI25_185: receptor ligand binding region family protein [K01999]
OI25_2278: receptor ligand binding region family protein [K01999]
OI25_3023: receptor ligand binding region family protein [K01999]
OI25_320: receptor ligand binding region family protein [K01999]
OI25_4044: periplasmic binding domain protein [K01999]
OI25_4222: receptor ligand binding region family protein [K01999]
OI25_440: periplasmic binding domain protein [K01999]
OI25_4986: periplasmic binding domain protein [K01999]
OI25_5165: receptor ligand binding region family protein [K01999]
OI25_6351: periplasmic binding domain protein [K01999]
OI25_6651: receptor ligand binding region family protein [K01999]
OI25_7013: receptor ligand binding region family protein [K01999]
OI25_7293: periplasmic binding domain protein [K01999]
OI25_758: receptor ligand binding region family protein [K01999]
OI25_1529: branched-chain amino acid transport system / permease component family protein [K01997]
OI25_1533: branched-chain amino acid transport system / permease component family protein [K01997]
OI25_2279: branched-chain amino acid transport system / permease component family protein [K01997]
OI25_2605: branched-chain amino acid transport system / permease component family protein [K01997]
OI25_3024: branched-chain amino acid transport system / permease component family protein [K01997, K01998]
OI25_321: branched-chain amino acid transport system / permease component family protein [K01997]
OI25_4040: branched-chain amino acid transport system / permease component family protein [K01997]
OI25_4221: branched-chain amino acid transport system / permease component family protein [K01997, K01998]
OI25_6345: branched-chain amino acid transport system / permease component family protein [K01997, K01998]
OI25_7291: branched-chain amino acid transport system / permease component family protein [K01997]
OI25_1530: branched-chain amino acid transport system / permease component family protein [K01998]
OI25_1534: branched-chain amino acid transport system / permease component family protein [K01995, K01998]
OI25_2280: branched-chain amino acid transport system / permease component family protein [K01998]
OI25_2606: branched-chain amino acid transport system / permease component family protein [K01998]
OI25_322: branched-chain amino acid transport system / permease component family protein [K01995, K01998]
OI25_4041: branched-chain amino acid transport system / permease component family protein [K01998]
OI25_7292: branched-chain amino acid transport system / permease component family protein [K01998]
OI25_1526: ABC transporter family protein [K01995]
OI25_2281: ABC transporter family protein [K01995]
OI25_2607: ABC transporter family protein [K01995]
OI25_3025: ABC transporter family protein [K01995]
OI25_4042: ABC transporter family protein [K01995]
OI25_4220: ABC transporter family protein [K01995]
OI25_6346: ABC transporter family protein [K01995]
OI25_7289: ABC transporter family protein [K01995]
OI25_1527: ABC transporter family protein [K01996]
OI25_1535: ABC transporter family protein [K01996]
OI25_2282: ABC transporter family protein [K01996]
OI25_2608: ABC transporter family protein [K01996]
OI25_3026: ABC transporter family protein [K01996]
OI25_323: ABC transporter family protein [K01996]
OI25_4043: ABC transporter family protein [K01996]
OI25_4219: branched chain amino acid ABC transporter, ATP-binding protein [K01996]
OI25_6347: ABC transporter family protein [K01996]
OI25_7290: ABC transporter family protein [K01996]
OI25_6916: enoyl-CoA hydratase/isomerase family protein [K13816]
OI25_6917: diguanylate cyclase domain protein [K14051; EC 3.1.4.52]
OI25_1023: AMP-binding enzyme family protein [K01897; EC 6.2.1.3]
OI25_1934: AMP-binding enzyme family protein [K01897; EC 6.2.1.3]
OI25_2211: AMP-binding enzyme family protein [K01897; EC 6.2.1.3]
OI25_3957: AMP-binding enzyme family protein [K01897; EC 6.2.1.3]
OI25_5227: cyclic nucleotide-binding domain protein [K10914]
OI25_5495: cyclic nucleotide-binding domain protein [K10914]
OI25_4210: ferric uptake regulator family protein [K09823]
OI25_143: iclR helix-turn-helix domain protein [K20329]
ribA (OI25_4110): GTP cyclohydrolase II [K01497; EC 3.5.4.25]
ribD (OI25_2324): riboflavin biosynthesis protein RibD [K11752; EC 3.5.4.26, 1.1.1.193]
OI25_11: efflux transporter, outer membrane factor (OMF) lipo, NodT family protein [K18139]
OI25_1493: efflux transporter, outer membrane factor (OMF) lipo, NodT family protein [K18139]
OI25_2162: efflux transporter, outer membrane factor (OMF) lipo, NodT family protein [K18139]
OI25_2631: efflux transporter, outer membrane factor (OMF) lipo, NodT family protein [K18139]
OI25_272: efflux transporter, outer membrane factor (OMF) lipo, NodT family protein [K18139]
OI25_2774: efflux transporter, outer membrane factor (OMF) lipo, NodT family protein [K18139]
OI25_3652: efflux transporter, outer membrane factor (OMF) lipo, NodT family protein [K18139]
OI25_4940: efflux transporter, outer membrane factor (OMF) lipo, NodT family protein [K18139]
OI25_6097: efflux transporter, outer membrane factor (OMF) lipo, NodT family protein [K18139]
OI25_6181: efflux transporter, outer membrane factor (OMF) lipo, NodT family protein [K18139]
OI25_7077: efflux transporter, outer membrane factor (OMF) lipo, NodT family protein [K18139]
OI25_6426: bacterial extracellular solute-binding s, 5 Middle family protein [K15580]
OI25_6425: binding--dependent transport system inner membrane component family protein [K15581]
OI25_6424: binding--dependent transport system inner membrane component family protein [K15582]
OI25_6423: hypothetical protein [K15583]
OI25_6422: hypothetical protein [K10823]
OI25_2250: bacterial extracellular solute-binding s, 5 Middle family protein [K02035]
OI25_4755: bacterial extracellular solute-binding s, 5 Middle family protein [K02035]
OI25_73: bacterial extracellular solute-binding s, 5 Middle family protein [K02035]
OI25_79: bacterial extracellular solute-binding s, 5 Middle family protein [K02035]
OI25_80: bacterial extracellular solute-binding s, 5 Middle family protein [K02035]
OI25_2249: binding--dependent transport system inner membrane component family protein [K02033]
OI25_4754: binding--dependent transport system inner membrane component family protein [K02033]
OI25_78: binding--dependent transport system inner membrane component family protein [K02033]
OI25_2248: binding--dependent transport system inner membrane component family protein [K02034]
OI25_4753: binding--dependent transport system inner membrane component family protein [K02034]
OI25_77: binding--dependent transport system inner membrane component family protein [K02034]
nikE (OI25_2247): nickel import ATP-binding protein NikE [K02031, K02032]
nikE (OI25_4752): nickel import ATP-binding protein NikE [K02031, K02032]
nikE (OI25_76): nickel import ATP-binding protein NikE [K02031, K02032]
yidC (OI25_1461): Preprotein translocase subunit YidC [K03217]
OI25_5478: subtilase family protein [K14645; EC 3.4.21.-]
OI25_783: subtilase family protein [K14645; EC 3.4.21.-]
secE (OI25_1753): preprotein translocase, SecE subunit [K03073]
secG (OI25_435): preprotein translocase, SecG subunit [K03075]
secY (OI25_1787): preprotein translocase, SecY subunit [K03076]
secY (OI25_8259): preprotein translocase, SecY subunit [K03076]
yajC (OI25_994): preprotein translocase, YajC subunit [K03210]
secA (OI25_1956): preprotein translocase, SecA subunit [K03070; EC 7.4.2.8]
ftsY (OI25_1127): signal recognition particle-docking protein FtsY [K03110]
secB (OI25_1165): protein-export chaperone SecB [K03071]
ffh (OI25_1978): signal recognition particle protein [K03106; EC 3.6.5.4]
OI25_2117: phospholipase C, phosphocholine-specific [K01114; EC 3.1.4.3]
OI25_2703: phospholipase C, phosphocholine-specific [K01114; EC 3.1.4.3]
OI25_4064: phosphoesterase family protein [K01114; EC 3.1.4.3]
OI25_5542: phospholipase C, phosphocholine-specific [K01114; EC 3.1.4.3]
OI25_5818: phospholipase C, phosphocholine-specific [K01114; EC 3.1.4.3]
OI25_7737: phosphoesterase family protein [K01114; EC 3.1.4.3]
